Pathway: Thiamine metabolism - Defluviicoccus vanus
KEGG pathway dvn00730
Organism: Defluviicoccus vanus (Prokaryotes > Bacteria > Alphaproteobacteria > Defluviicoccus)
Derived from the reference map by orthology, which does not show that the pathway is active here.
Class: Metabolism > Metabolism of cofactors and vitamins

Thiamine biosynthesis, prokaryotes, AIR (+ DXP/tyrosine) => TMP/TPP (module M00127, partly present):
Step 1: Sulfur-carrier protein => Adenylyl-[sulfur-carrier protein]. Reaction R07459. No gene is listed for this step.
Step 2: Adenylyl-[sulfur-carrier protein] => Thiocarboxy-[sulfur-carrier protein]. Reaction R07461. No gene is listed for this step.
Step 3: New starting compound: L-Tyrosine => Iminoglycine. Reaction R10246. No gene is listed for this step.
Step 4: 1-Deoxy-D-xylulose 5-phosphate + Iminoglycine + Thiocarboxy-[sulfur-carrier protein] => 2-[(2R,5Z)-2-Carboxy-4-methylthiazol-5(2H)-ylidene]ethyl phosphate. 1-Deoxy-D-xylulose 5-phosphate + Iminoglycine + Thiocarboxy-[sulfur-carrier protein] <=> 2-[(2R,5Z)-2-Carboxy-4-methylthiazol-5(2H)-ylidene]ethyl phosphate + Sulfur-carrier protein + 2 H2O (R10247, EC 2.8.1.10). Catalysed by thiazole synthase: thiS (HQ394_01425).
Step 5: 2-[(2R,5Z)-2-Carboxy-4-methylthiazol-5(2H)-ylidene]ethyl phosphate => 2-(2-Carboxy-4-methylthiazol-5-yl)ethyl phosphate. Reaction R09977. No gene is listed for this step.
Step 6: New starting compound: Aminoimidazole ribotide => 4-Amino-2-methyl-5-(phosphooxymethyl)pyrimidine. Aminoimidazole ribotide + S-Adenosyl-L-methionine <=> 4-Amino-2-methyl-5-(phosphooxymethyl)pyrimidine + 5'-Deoxyadenosine + L-Methionine + Formate + CO (R03472, EC 4.1.99.17). Catalysed by phosphomethylpyrimidine synthase: thiC (HQ394_17225).
Step 7: 4-Amino-2-methyl-5-(phosphooxymethyl)pyrimidine => 4-Amino-5-hydroxymethyl-2-methylpyrimidine diphosphate. ATP + 4-Amino-2-methyl-5-(phosphooxymethyl)pyrimidine <=> ADP + 4-Amino-5-hydroxymethyl-2-methylpyrimidine diphosphate (R04509, EC 2.7.4.7). Catalysed by hydroxymethylpyrimidine/phosphomethylpyrimidine kinase: thiD (HQ394_18035).
Step 8: 4-Amino-5-hydroxymethyl-2-methylpyrimidine diphosphate + 2-(2-Carboxy-4-methylthiazol-5-yl)ethyl phosphate => Thiamin monophosphate. 4-Amino-5-hydroxymethyl-2-methylpyrimidine diphosphate + 2-(2-Carboxy-4-methylthiazol-5-yl)ethyl phosphate <=> Thiamin monophosphate + Diphosphate + CO2 (R10712, EC 2.5.1.3). Catalysed by thiamine-phosphate pyrophosphorylase: thiE (HQ394_17900).
Step 9: Thiamin monophosphate => Thiamin diphosphate. ATP + Thiamin monophosphate <=> ADP + Thiamin diphosphate (R00617, EC 2.7.4.16). Catalysed by thiamine-monophosphate kinase: thiL (HQ394_00345).

Thiamine salvage pathway, HMP/HET => TMP (module M00899, partly present):
Step 1: 5-(2-Hydroxyethyl)-4-methylthiazole => 4-Methyl-5-(2-phosphooxyethyl)thiazole. Reaction R04448. No gene is listed for this step.
Step 2: New starting compound: 4-Amino-5-hydroxymethyl-2-methylpyrimidine => 4-Amino-2-methyl-5-(phosphooxymethyl)pyrimidine. ATP + 4-Amino-5-hydroxymethyl-2-methylpyrimidine <=> ADP + 4-Amino-2-methyl-5-(phosphooxymethyl)pyrimidine (R03471, EC 2.7.1.49). Catalysed by hydroxymethylpyrimidine/phosphomethylpyrimidine kinase: thiD.
Step 3: 4-Amino-2-methyl-5-(phosphooxymethyl)pyrimidine => 4-Amino-5-hydroxymethyl-2-methylpyrimidine diphosphate. Reaction R04509 (thiD), as in step 7 of module M00127.
Step 4: 4-Amino-5-hydroxymethyl-2-methylpyrimidine diphosphate + 4-Methyl-5-(2-phosphooxyethyl)thiazole => Thiamin monophosphate. 4-Amino-5-hydroxymethyl-2-methylpyrimidine diphosphate + 4-Methyl-5-(2-phosphooxyethyl)thiazole <=> Diphosphate + Thiamin monophosphate (R03223, EC 2.5.1.3). Catalysed by thiamine-phosphate pyrophosphorylase: thiE.

Further reactions:
* Thiamin diphosphate => Thiamin triphosphate. Thiamin diphosphate + ADP <=> Thiamin triphosphate + AMP (R11319, EC 2.7.4.3). Catalysed by adenylate kinase: HQ394_04885.
* Thiamine => 4-Amino-5-hydroxymethyl-2-methylpyrimidine + 5-(2-Hydroxyethyl)-4-methylthiazole. Thiamine + H2O <=> 4-Amino-5-hydroxymethyl-2-methylpyrimidine + 5-(2-Hydroxyethyl)-4-methylthiazole + H+ (R02133, EC 3.5.99.2). Catalysed by thiaminase (transcriptional activator TenA): HQ394_15590.
* 4-Amino-5-aminomethyl-2-methylpyrimidine => 4-Amino-5-hydroxymethyl-2-methylpyrimidine. 4-Amino-5-aminomethyl-2-methylpyrimidine + H2O <=> 4-Amino-5-hydroxymethyl-2-methylpyrimidine + Ammonia (R09993, EC 3.5.99.2). Catalysed by thiaminase (transcriptional activator TenA): HQ394_15590.
* D-Glyceraldehyde 3-phosphate + Pyruvate => 1-Deoxy-D-xylulose 5-phosphate. Pyruvate + D-Glyceraldehyde 3-phosphate <=> 1-Deoxy-D-xylulose 5-phosphate + CO2 (R05636, EC 2.2.1.7). Catalysed by 1-deoxy-D-xylulose-5-phosphate synthase: HQ394_05205.
* [Enzyme]-cysteine + L-Cysteine => [Enzyme]-S-sulfanylcysteine. [Enzyme]-cysteine + L-Cysteine <=> [Enzyme]-S-sulfanylcysteine + L-Alanine (R07460, EC 2.8.1.7). Catalysed by cysteine desulfurase: HQ394_15605, HQ394_15610.
